# Leucine Biosynthesis (SMP0395002)

Organism: Providencia stuartii ATCC 25827
Category: Metabolite Pathway / Metabolic
Propagated by homology from SMP0000831

## Summary
Leucine biosynthesis involves a five-step conversion process starting with the valine precursor 2-keto-isovalerate interacting with acetyl-CoA and water through a 2-isopropylmalate synthase resulting in Coenzyme A, hydrogen Ion and 2-isopropylmalic acid. The latter compound reacts with isopropylmalate isomerase which dehydrates the compound resulting in a Isopropylmaleate. This compound reacts with water through a isopropylmalate isomerase resulting in 3-isopropylmalate. This compound interacts with a NAD-driven D-malate / 3-isopropylmalate dehydrogenase results in 2-isopropyl-3-oxosuccinate. This compound interacts spontaneously with hydrogen resulting in the release of carbon dioxide and ketoleucine. Ketoleucine interacts in a reversible reaction with L-glutamic acid through a branched-chain amino-acid aminotransferase resulting in Oxoglutaric acid and L-leucine. L-leucine can then be exported outside the cytoplasm through a transporter: L-amino acid efflux transporter. In the final step, ketoleucine can be catalyzed to form L-leucine by branched-chain amino-acid aminotransferase (IlvE) and tyrosine aminotransferase (TryB). L-Glutamic acid can also be transformed into oxoglutaric acid by these two enzymes. Tyrosine aminotransferase can be suppressed by lecuine, and inhibited by 2-keto-isovarlerate and its end product, tyrosine. 2-ketoisocaproate can not be introduced if 2-keto-isovarlerate inhibit TyrB and IlvE is absent.

## Reactions among these elements
1. 2-Isopropyl-3-oxosuccinate + Hydrogen Ion => Carbon dioxide + Ketoleucine

## Proteins
aconitate hydratase; 3-isopropylmalate dehydratase small subunit; Aminotransferase

## Genes in the diagram
PROSTU_01707, PROSTU_01490, acnA, leuD, PROSTU_04539, PROSTU_00560

## Compounds and other labels in the diagram
2-Isopropyl-3-oxosuccinate; 2-Isopropylmalic acid; 3-Isopropylmalate; 3-isopropylmalate dehydratase small subunit ; 3-Methyl-2-oxovaleric acid; Acetyl-CoA; Carbon dioxide; Coenzyme A; Hydrogen Ion; Isopropylmaleate; Ketoleucine; L-Glutamic acid; L-Leucine; NAD; NADH; Oxoglutaric acid; Protein; Water